2-deoxy-D-ribose 1-phosphate degradation in Halobacillus litoralis

Class: Carbohydrate degradation. Proteins placed by automatic annotation (unreviewed entries).

Sub-pathway: D-glyceraldehyde 3-phosphate and acetaldehyde from 2-deoxy-alpha-D-ribose 1-phosphate
Step 2 of 2: deoxyribose-phosphate aldolase (EC 4.1.2.4). Genes: deoC (HLI_18960, A0A410MHH7), deoC (GLV98_00345, A0A845DY08)
  2-deoxy-D-ribose 5-phosphate = D-glyceraldehyde 3-phosphate + acetaldehyde [RHEA:12821]
